ecHepG2 (ecModels, ecHepG2): beta-Alanine metabolism
Organism: Homo sapiens
25 reactions and 11 genes.

1. HMR_7991
   H2O + O2 + spermidine -> 1,3-diaminopropane + 4-aminobutanal + H2O2  (cytosol)

2. (No1) (HMR_7992No1)
   1,3-diaminopropane [cytosol] + H2O [cytosol] + O2 [cytosol] + 2.5253e-06 prot_Q16853 [extracellular] -> 3-amino-propanal [cytosol] + H2O2 [cytosol] + NH3 [cytosol]
   Genes: AOC3

3. (arm) (arm_HMR_4079)
   3-amino-propanal + H2O + NADP+ -> pmet_HMR_4079  (cytosol)
   Genes: ALDH3A2 or ALDH2 or ALDH1B1 or ALDH9A1 or ALDH7A1

4. (No1) (HMR_4079No1)
   7.4873e-05 prot_P51648 [extracellular] + pmet_HMR_4079 [cytosol] -> beta-alanine [cytosol] + H+ [cytosol] + NADPH [cytosol]
   Genes: ALDH3A2

5. (No1) (HMR_4425No1)
   ATP [cytosol] + beta-alanine [cytosol] + histidine [cytosol] + 5.9577e-05 prot_A5YM72 [extracellular] -> AMP [cytosol] + carnosine [cytosol] + PPi [cytosol]
   Genes: CARNS1

6. (No1) (HMR_4427No1)
   carnosine [cytosol] + H2O [cytosol] + 4.4803e-06 prot_Q96KP4 [extracellular] -> beta-alanine [cytosol] + histidine [cytosol]
   Genes: CNDP2

7. (No2) (HMR_4079No2)
   7.4873e-05 prot_P05091 [extracellular] + pmet_HMR_4079 [cytosol] -> beta-alanine [cytosol] + H+ [cytosol] + NADPH [cytosol]
   Genes: ALDH2

8. (No3) (HMR_4079No3)
   7.4873e-05 prot_P30837 [extracellular] + pmet_HMR_4079 [cytosol] -> beta-alanine [cytosol] + H+ [cytosol] + NADPH [cytosol]
   Genes: ALDH1B1

9. (No4) (HMR_4079No4)
   7.4873e-05 prot_P49189 [extracellular] + pmet_HMR_4079 [cytosol] -> beta-alanine [cytosol] + H+ [cytosol] + NADPH [cytosol]
   Genes: ALDH9A1

10. (No5) (HMR_4079No5)
   1.0064e-06 prot_P49419 [extracellular] + pmet_HMR_4079 [cytosol] -> beta-alanine [cytosol] + H+ [cytosol] + NADPH [cytosol]
   Genes: ALDH7A1

11. (arm) (arm_HMR_7993)
   3-amino-propanal + H2O + NAD+ -> pmet_HMR_7993  (cytosol)
   Genes: ALDH3A2 or ALDH2 or ALDH1B1 or ALDH9A1 or ALDH7A1

12. (No1) (HMR_7993No1)
   7.9365e-05 prot_P51648 [extracellular] + pmet_HMR_7993 [cytosol] -> beta-alanine [cytosol] + H+ [cytosol] + NADH [cytosol]
   Genes: ALDH3A2

13. (No2) (HMR_7993No2)
   7.9365e-05 prot_P05091 [extracellular] + pmet_HMR_7993 [cytosol] -> beta-alanine [cytosol] + H+ [cytosol] + NADH [cytosol]
   Genes: ALDH2

14. (No3) (HMR_7993No3)
   7.9365e-05 prot_P30837 [extracellular] + pmet_HMR_7993 [cytosol] -> beta-alanine [cytosol] + H+ [cytosol] + NADH [cytosol]
   Genes: ALDH1B1

15. (No4) (HMR_7993No4)
   7.9365e-05 prot_P49189 [extracellular] + pmet_HMR_7993 [cytosol] -> beta-alanine [cytosol] + H+ [cytosol] + NADH [cytosol]
   Genes: ALDH9A1

16. (No5) (HMR_7993No5)
   7.9365e-05 prot_P49419 [extracellular] + pmet_HMR_7993 [cytosol] -> beta-alanine [cytosol] + H+ [cytosol] + NADH [cytosol]
   Genes: ALDH7A1

17. (No1) (HMR_4689No1)
   4-aminobutanal [cytosol] + H2O [cytosol] + NAD+ [cytosol] + 7.9365e-05 prot_P49189 [extracellular] -> 4-aminobutyrate [cytosol] + H+ [cytosol] + NADH [cytosol]
   Genes: ALDH9A1

18. (No1) (HMR_4330No1)
   3-oxopropanoate [mitochondria] + glutamate [mitochondria] + 9.5238e-06 prot_P80404 [extracellular] -> AKG [mitochondria] + beta-alanine [mitochondria]
   Genes: ABAT

19. (reversible) (No1) (HMR_4330_REVNo1)
   AKG [mitochondria] + beta-alanine [mitochondria] + 9.5238e-06 prot_P80404 [extracellular] -> 3-oxopropanoate [mitochondria] + glutamate [mitochondria]
   Genes: ABAT

20. (arm) (arm_HMR_4735)
   acrylyl-CoA + H2O -> pmet_HMR_4735  (mitochondria)
   Genes: HADHA or ECHS1

21. (No1) (HMR_4735No1)
   2.3837e-06 prot_P40939 [extracellular] + pmet_HMR_4735 [mitochondria] -> 3-hydroxypropionyl-CoA [mitochondria]
   Genes: HADHA

22. (reversible) (arm) (arm_HMR_4735_REV)
   3-hydroxypropionyl-CoA -> pmet_HMR_4735_REV  (mitochondria)
   Genes: HADHA or ECHS1

23. (reversible) (No1) (HMR_4735_REVNo1)
   2.3837e-06 prot_P40939 [extracellular] + pmet_HMR_4735_REV [mitochondria] -> acrylyl-CoA [mitochondria] + H2O [mitochondria]
   Genes: HADHA

24. (reversible) (No2) (HMR_4735_REVNo2)
   4.9017e-08 prot_P30084 [extracellular] + pmet_HMR_4735_REV [mitochondria] -> acrylyl-CoA [mitochondria] + H2O [mitochondria]
   Genes: ECHS1

25. (No2) (HMR_4735No2)
   4.9017e-08 prot_P30084 [extracellular] + pmet_HMR_4735 [mitochondria] -> 3-hydroxypropionyl-CoA [mitochondria]
   Genes: ECHS1